UDP-alpha-D-glucuronate biosynthesis in Inhella crocodyli

Class: Nucleotide-sugar biosynthesis. Proteins placed by automatic annotation (unreviewed entries).

Sub-pathway: UDP-alpha-D-glucuronate from UDP-alpha-D-glucose
Step 1 of 1: UDP-glucose 6-dehydrogenase (EC 1.1.1.22). Genes: EOD73_15685 (A0A437LC54)
  UDP-alpha-D-glucose + 2 NAD(+) + H2O = UDP-alpha-D-glucuronate + 2 NADH + 3 H(+) [RHEA:23596]
